Complement factor D (CFD, UniProt Q3T0A3)

Organism: Bos taurus
EC: 3.4.21.46

Function:
Factor D cleaves factor B when the latter is complexed with factor C3b, activating the C3bbb complex, which then becomes the C3 convertase of the alternate pathway. Its function is homologous to that of C1s in the classical pathway (By similarity).

Regulation:
Complement factor D activates (+) Complement factor B
Complement factor D activates (+) [Complement factor B-b:Complement C3b]